Ankrd29
Organism: Mus musculus (translated from human by orthology)
Evidence: text mining, prediction, high-throughput screens or automatic expansion of pathway diagrams; not curated as such by hand
Identifier: D3YVV3

Text-mined or predicted regulation:
- Foxa1 (Hepatocyte nuclear factor 3-alpha) regulates transcription of Ankrd29 [PAZAR, DoRothEA confidence D; PMID 21572391]
- Transcription factors without a cited paper, each regulates transcription of Ankrd29: Cebpa, Ctcf, Egr1, Esr1, Gata2, Gata3, Mitf, Prdm14, Stat1, Tfap2c [PAZAR, DoRothEA confidence D]; Gata6, Klf3 [ReMap, DoRothEA confidence D]; Hnf4a [HOCOMOCO, PAZAR, DoRothEA confidence C]